MapMan bin: Protein translocation > mitochondrion > outer mitochondrion membrane SAM insertion system > component SAM/Tob55
Species: Acer truncatum
Database: MapMan bin assignment (PLAZA 5.0)
Identifier: 23.2.2.1
Parent bin: Protein translocation > mitochondrion > outer mitochondrion membrane SAM insertion system

Genes assigned to this bin (1):
- Atru.chr12.82
